Pyridoxal 5'-phosphate biosynthesis in Moorella mulderi DSM 14980

Class: Cofactor biosynthesis. Proteins placed by automatic annotation (unreviewed entries).

Member: pyridoxal 5'-phosphate synthase (glutamine hydrolyzing) (EC 4.3.3.6). Genes: pdxS (MOMUL_04760, A0A151B1L2)
  aldehydo-D-ribose 5-phosphate + D-glyceraldehyde 3-phosphate + L-glutamine = pyridoxal 5'-phosphate + L-glutamate + phosphate + 3 H2O + H(+) [RHEA:31507]
Member: pyridoxal 5'-phosphate synthase (glutamine hydrolyzing) (EC 4.3.3.6); glutaminase (EC 3.5.1.2). Genes: pdxT (MOMUL_04770, A0A151B283)
  aldehydo-D-ribose 5-phosphate + D-glyceraldehyde 3-phosphate + L-glutamine = pyridoxal 5'-phosphate + L-glutamate + phosphate + 3 H2O + H(+) [RHEA:31507]
  L-glutamine + H2O = L-glutamate + NH4(+) [RHEA:15889]
